Leukotriene metabolism in Macaca fascicularis
Subsystem of 9541 (GEMsforTrophicLevels), a genome-scale metabolic model of Macaca fascicularis. It holds 170 reactions and 172 genes.

reaction | equation | compartment | EC | gene rule | PMID
HMR_1084: Gamma-Glutamyltransferase | H+ + leukotriene C4 → 5-L-gamma-glutamyl + LTD4 | extracellular | 2.3.2.2 | LOC102123222 or GGT1 or GGT7 or GGT6 | 6122208
HMR_1085: Membrane Dipeptidase | H2O + LTD4 → glycine + leukotriene E4 | extracellular | 3.4.13.19 | DPEP2 or DPEP1 or DPEP3 | 3563417, 6293969
HMR_1088 | CoA + H+ + N-acetyl-LTE4 ⇌ acetyl-CoA + leukotriene E4 | cytosol | 2.3.1.- | GLYATL3 or LPGAT1 or ENSMFAG00000001569 or ZDHHC12 or ZDHHC4 or MBOAT1 or ZDHHC9 or MBOAT2 or HHAT or LIPT1 or ZDHHC5 or LPCAT2 or LPCAT4 or ZDHHC24 or NAA40 or DGAT2L6 or PORCN or YKT6 or PNPLA3 or ZDHHC2 or ESCO1 or ZDHHC1 or NAA80 or LPCAT3 or ZDHHC21 or NAA60 or ENSMFAG00000039221 or MBOAT4 or LOC101925346 or ZDHHC23 or NAT10 or NAA50 or ZDHHC15 or ZDHHC16 or ZDHHC14 or ZDHHC6 or ZDHHC20 or SATL1 or ZDHHC17 or ZDHHC7 or LCLAT1 or ZDHHC13 or NAA10 or NAT9 or ESCO2 or ZDHHC3 or NAT16 or NAT8 or ENSMFAG00000053545 or MBOAT7 or ZDHHC22 or SH3GLB1 | 9870464, 9755286, 10833489, 9526099
HMR_1087 | H+ + leukotriene E4 → 11-trans-LTE4 | cytosol | - | - | -
HMR_1091 | CoA + H+ + N-acetyl-LTE4 ⇌ acetyl-CoA + leukotriene E4 | nucleus | 2.3.1.- | GLYATL3 or LPGAT1 or ENSMFAG00000001569 or ZDHHC12 or ZDHHC4 or MBOAT1 or ZDHHC9 or MBOAT2 or HHAT or LIPT1 or ZDHHC5 or LPCAT2 or LPCAT4 or ZDHHC24 or NAA40 or DGAT2L6 or PORCN or YKT6 or PNPLA3 or ZDHHC2 or ESCO1 or ZDHHC1 or NAA80 or LPCAT3 or ZDHHC21 or NAA60 or ENSMFAG00000039221 or MBOAT4 or LOC101925346 or ZDHHC23 or NAT10 or NAA50 or ZDHHC15 or ZDHHC16 or ZDHHC14 or ZDHHC6 or ZDHHC20 or SATL1 or ZDHHC17 or ZDHHC7 or LCLAT1 or ZDHHC13 or NAA10 or NAT9 or ESCO2 or ZDHHC3 or NAT16 or NAT8 or ENSMFAG00000053545 or MBOAT7 or ZDHHC22 or SH3GLB1 | 9870464, 9755286, 10833489, 9526099
HMR_1093 | 5,6-epoxytetraene + H2O + NADP+ ⇌ H+ + leukotriene A4 + NADPH + O2 | cytosol | 1.13.11.31, 1.13.11.34 | ALOX5 or ALOX12 | 10224163, 9870464, 11323741
HMR_1080 | H2O + leukotriene A4 → leukotriene B4 | cytosol | 3.3.2.6, 3.4.11.6 | LTA4H or RNPEP | 6490615, 2995393
HMR_1100 | leukotriene B4 + NAD+ → 12-keto-LTB4 + H+ + NADH | cytosol | 1.1.1.184 | LOC102133978 or ENSMFAG00000035816 or CBR1 | 9862787, 11368003, 9799565
HMR_1107 | 12-keto-LTB4 + H+ + NADPH + O2 → 12-oxo-20-hydroxy-LTB4 + H2O + NADP+ | cytosol | 1.14.13.30 | CYP4F11 or CYP4F22 or ENSMFAG00000052137 or ENSMFAG00000054713 | 9799565, 9862787, 11368003
HMR_1109 | 12-oxo-20-hydroxy-LTB4 + H+ + NADPH + O2 → 12-oxo-20-dihydroxy-LTB4 + H2O + NADP+ | cytosol | 1.14.13.30 | CYP4F11 or CYP4F22 or ENSMFAG00000052137 or ENSMFAG00000054713 | 9799565, 9862787, 11368003
HMR_1111 | 12-oxo-20-dihydroxy-LTB4 + H+ + NADPH + O2 → 12-oxo-20-trihydroxy-LTB4 + H2O + NADP+ | cytosol | 1.14.13.30 | CYP4F11 or CYP4F22 or ENSMFAG00000052137 or ENSMFAG00000054713 | 9799565, 9862787, 11368003
HMR_1114 | 12-oxo-20-carboxy-LTB4 + H+ + H2O ⇌ 12-oxo-20-trihydroxy-LTB4 | cytosol | - | - | 9799565, 9862787, 11368003
HMR_1113 | 12,20-dioxo-LTB4 + H2O ⇌ 12-oxo-20-dihydroxy-LTB4 | cytosol | - | - | 9799565, 9862787, 11368003
HMR_1119 | 12-keto-LTB4 + GSH ⇌ 12-oxo-c-LTB3 | cytosol | 2.5.1.18 | GSTP1 or MGST1 or GSTO1 or GSTM3 or GSTZ1 or PTGES or ENSMFAG00000038873 or MGST3 or HPGDS or MGST2 or GSTO2 or ENSMFAG00000055306 | 8244977
HMR_1123 | 10,11-dihydro-12R-hydroxy-LTC4 + NADP+ ⇌ 12-oxo-c-LTB3 + H+ + NADPH | cytosol | 1.1.1.184 | LOC102133978 or ENSMFAG00000035816 or CBR1 | 8244977
HMR_1228 | 12-keto-LTB4 + H+ + NADH → 10,11-dihydro-12-oxo-LTB4 + NAD+ | cytosol | 1.3.1.- | HSD17B12 or PTGR1 or TECRL | 9862787, 8244977
HMR_1231 | 10,11-dihydro-12-oxo-LTB4 + H+ + NADPH → 10,11-dihydro-LTB4 + NADP+ | cytosol | 1.1.1.184 | LOC102133978 or ENSMFAG00000035816 or CBR1 | 9862787, 8244977
HMR_1234 | 10,11-dihydro-LTB4 + H+ + NADPH + O2 → 20-OH-10,11-dihydro-LTB4 + H2O + NADP+ | cytosol | 1.14.13.30 | CYP4F11 or CYP4F22 or ENSMFAG00000052137 or ENSMFAG00000054713 | 9862787, 8244977
HMR_1236 | 20-OH-10,11-dihydro-LTB4 + H+ + NADPH + O2 → 10,11-dihydro-20-dihydroxy-LTB4 + H2O + NADP+ | cytosol | 1.14.13.30 | CYP4F11 or CYP4F22 or ENSMFAG00000052137 or ENSMFAG00000054713 | 9862787, 8244977
HMR_1238 | 10,11-dihydro-20-dihydroxy-LTB4 + H+ + NADPH + O2 → 10,11-dihydro-20-trihydroxy-LTB4 + H2O + NADP+ | cytosol | 1.14.13.30 | CYP4F11 or CYP4F22 or ENSMFAG00000052137 or ENSMFAG00000054713 | 9862787, 8244977
HMR_1241 | 10,11-dihydro-20-trihydroxy-LTB4 ⇌ 20-COOH-10,11-dihydro-LTB4 + H+ + H2O | cytosol | - | - | -
HMR_1244 | 20-COOH-10,11-dihydro-LTB4 + NADP+ → 20-COOH-LTB4 + H+ + NADPH | cytosol | 1.1.1.184 | LOC102133978 or ENSMFAG00000035816 or CBR1 | 9862787, 8847485
HMR_1132 | 20-COOH-LTB4 + 2 H+ + NADH ⇌ 20-oxo-LTB4 + H2O + NAD+ | cytosol | 1.2.1.3 | ALDH1B1 or ALDH3A2 or ALDH9A1 or ENSMFAG00000035623 or ALDH7A1 | 9799565, 9862787, 11368003
HMR_1129: Alcohol Dehydrogenase | 20-OH-LTB4 + NAD+ ⇌ 20-oxo-LTB4 + H+ + NADH | cytosol | 1.1.1.1 | ENSMFAG00000001617 or ADH6 or ADH4 or VXN or ENSMFAG00000039572 or LOC102122664 or ADH5 | 9862787, 11368003, 9799565
HMR_1248 | 20-COOH-LTB4 + ATP + CoA ⇌ 20-CoA-20-oxo-LTB4 + AMP + PPi | cytosol | 6.2.1.3 | ACSL5 or ACSBG2 or ACSL1 or ACSBG1 or ACSL4 or SLC27A2 or ACSL3 | 9784915
HMR_1263 | 10,11-dihydro-LTB4-CoA + AMP + PPi ⇌ 10,11-dihydro-LTB4 + ATP + CoA | cytosol | 6.2.1.3 | ACSL5 or ACSBG2 or ACSL1 or ACSBG1 or ACSL4 or SLC27A2 or ACSL3 | 9784915
HMR_1285 | 10,11-dihydro-12-epi-LTB4 ⇌ 10,11-dihydro-LTB4 | cytosol | - | - | 9862787, 8244977
HMR_1280: Carbonyl Reductase (NADPH) | 10,11-dihydro-12-epi-LTB4 + NADP+ ⇌ 10,11-dihydro-12-oxo-LTB4 + H+ + NADPH | cytosol | 1.1.1.184 | LOC102133978 or ENSMFAG00000035816 or CBR1 | -
HMR_1126: Leukotriene-B4 20-Monooxygenase | H+ + leukotriene B4 + NADPH + O2 → 20-OH-LTB4 + H2O + NADP+ | cytosol | 1.14.13.30 | CYP4F11 or CYP4F22 or ENSMFAG00000052137 or ENSMFAG00000054713 | -
HMR_1137 | 20-OH-LTB4 + H+ + NADPH + O2 → 20-dihydroxy-LTB4 + H2O + NADP+ | cytosol | 1.14.13.30 | CYP4F11 or CYP4F22 or ENSMFAG00000052137 or ENSMFAG00000054713 | 9799565, 9862787, 11368003
HMR_1139 | 20-dihydroxy-LTB4 + H+ + NADPH + O2 → 20-trihydroxy-LTB4 + H2O + NADP+ | cytosol | 1.14.13.30 | CYP4F11 or CYP4F22 or ENSMFAG00000052137 or ENSMFAG00000054713 | 9799565, 9862787, 11368003
HMR_1081: Leukotriene-C4 Synthase | GSH + leukotriene A4 → leukotriene C4 | cytosol | 4.4.1.20 | LTC4S | 8052639, 7937884
HMR_4796 | H2O + leukotriene C4 → glutamate + LTD4 | cytosol | 2.3.2.2 | LOC102123222 or GGT1 or GGT7 or GGT6 | 1968061
HMR_1092 | H2O + leukotriene A4 → 12-epi-LTB4 | cytosol | - | - | -
HMR_1096 | H+ + leukotriene A4 + NADPH + O2 → 5,6-epoxytetraene + H2O + NADP+ | nucleus | 1.13.11.31, 1.13.11.34 | ALOX5 or ALOX12 | 10224163, 9870464, 11323741
HMR_1098 | 13,14-dihydro-15-oxo-lipoxin A4 + NADP+ ⇌ 15-oxo-lipoxin A4 + H+ + NADPH | cytosol | 1.1.1.- | CTBP1 or RDH12 or SDR42E2 or SDR16C5 or ENSMFAG00000002396 or CBR4 or LOC102141103 or HSD3B7 or RDH10 or RDH13 or SDR9C7 or ENSMFAG00000034543 or MDH1B or DHRS2 or BDH2 or WWOX or HSD17B8 or HSD17B11 or SDR42E1 or HSD11B2 or ADH5 or HSD11B1L or LOC135970247 or ENSMFAG00000045681 or ENSMFAG00000046163 or ENSMFAG00000050141 | 10837478
HMR_1097 | 15-oxo-lipoxin A4 + H+ + NADH ⇌ lipoxin A4 + NAD+ | cytosol | 1.1.1.141 | HPGD | -
HMR_1099 | 13,14-dihydro-15-oxo-lipoxin A4 + H+ + NADPH ⇌ 13,14-dihydro-lipoxin A4 + NADP+ | cytosol | 1.1.1.141 | HPGD | -
HMR_1101 | leukotriene B4 + NAD+ → 12-keto-LTB4 + H+ + NADH | mitochondria | 1.1.1.184 | LOC102133978 or ENSMFAG00000035816 or CBR1 | 9862787, 11368003, 9799565
HMR_1120 | 12-keto-LTB4 + GSH ⇌ 12-oxo-c-LTB3 | mitochondria | 2.5.1.18 | GSTP1 or MGST1 or GSTO1 or GSTM3 or GSTZ1 or PTGES or ENSMFAG00000038873 or MGST3 or HPGDS or MGST2 or GSTO2 or ENSMFAG00000055306 | 8244977
HMR_1124 | 10,11-dihydro-12R-hydroxy-LTC4 + NADP+ ⇌ 12-oxo-c-LTB3 + H+ + NADPH | mitochondria | 1.1.1.184 | LOC102133978 or ENSMFAG00000035816 or CBR1 | 8244977
HMR_1229 | 12-keto-LTB4 + H+ + NADH → 10,11-dihydro-12-oxo-LTB4 + NAD+ | mitochondria | 1.3.1.- | HSD17B12 or PTGR1 or TECRL | 9862787, 8244977
HMR_1232 | 10,11-dihydro-12-oxo-LTB4 + H+ + NADPH → 10,11-dihydro-LTB4 + NADP+ | mitochondria | 1.1.1.184 | LOC102133978 or ENSMFAG00000035816 or CBR1 | 9862787, 8244977
HMR_1264 | 10,11-dihydro-LTB4-CoA + AMP + PPi ⇌ 10,11-dihydro-LTB4 + ATP + CoA | mitochondria | 6.2.1.3 | ACSL5 or ACSBG2 or ACSL1 or ACSBG1 or ACSL4 or SLC27A2 or ACSL3 | 9784915
HMR_1281 | 10,11-dihydro-12-epi-LTB4 + NADP+ ⇌ 10,11-dihydro-12-oxo-LTB4 + H+ + NADPH | mitochondria | 1.1.1.184 | LOC102133978 or ENSMFAG00000035816 or CBR1 | -
HMR_1102: Carbonyl Reductase (NADPH) | leukotriene B4 + NADP+ → 12-keto-LTB4 + H+ + NADPH | mitochondria | 1.1.1.184 | LOC102133978 or ENSMFAG00000035816 or CBR1 | 7929234, 1326548
HMR_1103 | leukotriene B4 + NAD+ → 12-keto-LTB4 + H+ + NADH | endoplasmic reticulum | 1.1.1.184 | LOC102133978 or ENSMFAG00000035816 or CBR1 | 9862787, 11368003, 9799565
HMR_1108 | 12-keto-LTB4 + H+ + NADPH + O2 → 12-oxo-20-hydroxy-LTB4 + H2O + NADP+ | endoplasmic reticulum | 1.14.13.30 | CYP4F11 or CYP4F22 or ENSMFAG00000052137 or ENSMFAG00000054713 | 9799565, 9862787, 11368003
HMR_1110 | 12-oxo-20-hydroxy-LTB4 + H+ + NADPH + O2 → 12-oxo-20-dihydroxy-LTB4 + H2O + NADP+ | endoplasmic reticulum | 1.14.13.30 | CYP4F11 or CYP4F22 or ENSMFAG00000052137 or ENSMFAG00000054713 | 9799565, 9862787, 11368003
HMR_1112 | 12-oxo-20-dihydroxy-LTB4 + H+ + NADPH + O2 → 12-oxo-20-trihydroxy-LTB4 + H2O + NADP+ | endoplasmic reticulum | 1.14.13.30 | CYP4F11 or CYP4F22 or ENSMFAG00000052137 or ENSMFAG00000054713 | 9799565, 9862787, 11368003
HMR_1115 | 12-oxo-20-carboxy-LTB4 + H+ + H2O ⇌ 12-oxo-20-trihydroxy-LTB4 | endoplasmic reticulum | - | - | 9799565, 9862787, 11368003
HMR_1121 | 12-keto-LTB4 + GSH ⇌ 12-oxo-c-LTB3 | endoplasmic reticulum | 2.5.1.18 | GSTP1 or MGST1 or GSTO1 or GSTM3 or GSTZ1 or PTGES or ENSMFAG00000038873 or MGST3 or HPGDS or MGST2 or GSTO2 or ENSMFAG00000055306 | 8244977
HMR_1105 | leukotriene B4 + NADP+ → 12-keto-LTB4 + H+ + NADPH | peroxisome | 1.1.1.184 | LOC102133978 or ENSMFAG00000035816 or CBR1 | 7929234, 1326548
HMR_1122 | 12-keto-LTB4 + GSH ⇌ 12-oxo-c-LTB3 | peroxisome | 2.5.1.18 | GSTP1 or MGST1 or GSTO1 or GSTM3 or GSTZ1 or PTGES or ENSMFAG00000038873 or MGST3 or HPGDS or MGST2 or GSTO2 or ENSMFAG00000055306 | 8244977
HMR_1125 | 10,11-dihydro-12R-hydroxy-LTC4 + NADP+ ⇌ 12-oxo-c-LTB3 + H+ + NADPH | peroxisome | 1.1.1.184 | LOC102133978 or ENSMFAG00000035816 or CBR1 | 8244977
HMR_1230 | 12-keto-LTB4 + H+ + NADH → 10,11-dihydro-12-oxo-LTB4 + NAD+ | peroxisome | 1.3.1.- | HSD17B12 or PTGR1 or TECRL | 9862787, 8244977
HMR_1233 | 10,11-dihydro-12-oxo-LTB4 + H+ + NADPH → 10,11-dihydro-LTB4 + NADP+ | peroxisome | 1.1.1.184 | LOC102133978 or ENSMFAG00000035816 or CBR1 | 9862787, 8244977
HMR_1266 | 10,11-dihydro-LTB4-CoA + AMP + PPi ⇌ 10,11-dihydro-LTB4 + ATP + CoA | peroxisome | 6.2.1.3 | ACSL5 or ACSBG2 or ACSL1 or ACSBG1 or ACSL4 or SLC27A2 or ACSL3 | 9784915
HMR_1282 | 10,11-dihydro-12-epi-LTB4 + NADP+ ⇌ 10,11-dihydro-12-oxo-LTB4 + H+ + NADPH | peroxisome | 1.1.1.184 | LOC102133978 or ENSMFAG00000035816 or CBR1 | -
HMR_1106 | leukotriene B4 + NAD+ → 12-keto-LTB4 + H+ + NADH | peroxisome | 1.1.1.184 | LOC102133978 or ENSMFAG00000035816 or CBR1 | 9862787, 11368003, 9799565
HMR_1116 | 12-oxo-10,11-dihydro-20-COOH-LTB4 + NADP+ ⇌ 12-oxo-20-carboxy-LTB4 + H+ + NADPH | cytosol | 1.1.1.184 | LOC102133978 or ENSMFAG00000035816 or CBR1 | 8244977, 9862787
HMR_1117 | 12-oxo-10,11-dihydro-20-COOH-LTB4 + NADP+ ⇌ 12-oxo-20-carboxy-LTB4 + H+ + NADPH | endoplasmic reticulum | 1.1.1.184 | LOC102133978 or ENSMFAG00000035816 or CBR1 | 8244977, 9862787
HMR_1127: Leukotriene-B4 20-Monooxygenase | H+ + leukotriene B4 + NADPH + O2 → 20-OH-LTB4 + H2O + NADP+ | mitochondria | 1.14.13.30 | CYP4F11 or CYP4F22 or ENSMFAG00000052137 or ENSMFAG00000054713 | -
HMR_1130 | 20-OH-LTB4 + NAD+ ⇌ 20-oxo-LTB4 + H+ + NADH | mitochondria | 1.1.1.1 | ENSMFAG00000001617 or ADH6 or ADH4 or VXN or ENSMFAG00000039572 or LOC102122664 or ADH5 | 9862787, 11368003, 9799565
HMR_1133 | 20-COOH-LTB4 + 2 H+ + NADH ⇌ 20-oxo-LTB4 + H2O + NAD+ | mitochondria | 1.2.1.3 | ALDH1B1 or ALDH3A2 or ALDH9A1 or ENSMFAG00000035623 or ALDH7A1 | 9799565, 9862787, 11368003
HMR_1128 | H+ + leukotriene B4 + NADPH + O2 → 20-OH-LTB4 + H2O + NADP+ | endoplasmic reticulum | 1.14.13.30 | CYP4F11 or CYP4F22 or ENSMFAG00000052137 or ENSMFAG00000054713 | -
HMR_1131 | 20-OH-LTB4 + NAD+ ⇌ 20-oxo-LTB4 + H+ + NADH | endoplasmic reticulum | 1.1.1.1 | ENSMFAG00000001617 or ADH6 or ADH4 or VXN or ENSMFAG00000039572 or LOC102122664 or ADH5 | 9862787, 11368003, 9799565
HMR_1134 | 20-COOH-LTB4 + 2 H+ + NADH ⇌ 20-oxo-LTB4 + H2O + NAD+ | endoplasmic reticulum | 1.2.1.3 | ALDH1B1 or ALDH3A2 or ALDH9A1 or ENSMFAG00000035623 or ALDH7A1 | 9799565, 9862787, 11368003
HMR_1136 | 20-dihydroxy-LTB4 ⇌ 20-oxo-LTB4 + H2O | endoplasmic reticulum | - | - | 9799565, 9862787, 11368003
HMR_1138 | 20-OH-LTB4 + H+ + NADPH + O2 → 20-dihydroxy-LTB4 + H2O + NADP+ | endoplasmic reticulum | 1.14.13.30 | CYP4F11 or CYP4F22 or ENSMFAG00000052137 or ENSMFAG00000054713 | 9799565, 9862787, 11368003
HMR_1140 | 20-dihydroxy-LTB4 + H+ + NADPH + O2 → 20-trihydroxy-LTB4 + H2O + NADP+ | endoplasmic reticulum | 1.14.13.30 | CYP4F11 or CYP4F22 or ENSMFAG00000052137 or ENSMFAG00000054713 | 9799565, 9862787, 11368003
HMR_1142 | 20-COOH-LTB4 + H+ + H2O ⇌ 20-trihydroxy-LTB4 | endoplasmic reticulum | - | - | 9799565, 9862787, 11368003
HMR_1146 | 5-oxo-6-trans-LTB4 + H+ + NADPH ⇌ 6-trans-LTB4 + NADP+ | cytosol | 1.1.1.184 | LOC102133978 or ENSMFAG00000035816 or CBR1 | 9694844
HMR_1147 | 5-oxo-6-trans-LTB4 + H+ + NADPH ⇌ 6-trans-LTB4 + NADP+ | mitochondria | 1.1.1.184 | LOC102133978 or ENSMFAG00000035816 or CBR1 | 9694844
HMR_1148 | 5-oxo-6-trans-LTB4 + H+ + NADPH ⇌ 6-trans-LTB4 + NADP+ | peroxisome | 1.1.1.184 | LOC102133978 or ENSMFAG00000035816 or CBR1 | 9694844
HMR_1149 | 5-oxo-6-trans-LTB4 + H+ + NADPH ⇌ 6,7-dihydro-5-oxo-LTB4 + NADP+ | cytosol | - | CYP4X1 or CYP1A2 or CYP2J2 or CYP2U1 or CYP2C9 or CYP1B1 or CYP4B1 or ENSMFAG00000034299 or CYP1A1 or CYP2B6 or CYP2A24 or CYP19A1 or CYP4F11 or CYP3A43 or CYP2D8 or ENSMFAG00000044389 or CYP2S1 or CYP4F12 or ENSMFAG00000047569 or CYP2F1 or ENSMFAG00000053006 or ENSMFAG00000054713 or CYP2C19 or CYP3A5 | -
HMR_1153 | 6,7-dihydro-5-oxo-LTB4 + H+ + NADPH ⇌ 6,7-dihydro-LTB4 + NADP+ | cytosol | 1.14.14.1 | CYP4X1 or CYP1A2 or CYP2J2 or CYP2U1 or CYP2C9 or CYP1B1 or CYP4B1 or ENSMFAG00000034299 or CYP1A1 or CYP2B6 or CYP2A24 or CYP19A1 or CYP4F11 or CYP3A43 or CYP2D8 or ENSMFAG00000044389 or CYP2S1 or CYP4F12 or ENSMFAG00000047569 or CYP2F1 or ENSMFAG00000053006 or ENSMFAG00000054713 or CYP2C19 or CYP3A5 | 9694844
HMR_1157 | 5-oxo-12(R)-hydroxy-eicosa-(8E,10E,14Z)-trienoyl-CoA + AMP + PPi ⇌ 6,7-dihydro-5-oxo-LTB4 + ATP + CoA | cytosol | 6.2.1.3 | ACSL5 or ACSBG2 or ACSL1 or ACSBG1 or ACSL4 or SLC27A2 or ACSL3 | 9784915
HMR_1150 | 5-oxo-6-trans-LTB4 + H+ + NADPH ⇌ 6,7-dihydro-5-oxo-LTB4 + NADP+ | mitochondria | - | CYP4X1 or CYP1A2 or CYP2J2 or CYP2U1 or CYP2C9 or CYP1B1 or CYP4B1 or ENSMFAG00000034299 or CYP1A1 or CYP2B6 or CYP2A24 or CYP19A1 or CYP4F11 or CYP3A43 or CYP2D8 or ENSMFAG00000044389 or CYP2S1 or CYP4F12 or ENSMFAG00000047569 or CYP2F1 or ENSMFAG00000053006 or ENSMFAG00000054713 or CYP2C19 or CYP3A5 | -
HMR_1154 | 6,7-dihydro-5-oxo-LTB4 + H+ + NADPH ⇌ 6,7-dihydro-LTB4 + NADP+ | mitochondria | 1.14.14.1 | CYP4X1 or CYP1A2 or CYP2J2 or CYP2U1 or CYP2C9 or CYP1B1 or CYP4B1 or ENSMFAG00000034299 or CYP1A1 or CYP2B6 or CYP2A24 or CYP19A1 or CYP4F11 or CYP3A43 or CYP2D8 or ENSMFAG00000044389 or CYP2S1 or CYP4F12 or ENSMFAG00000047569 or CYP2F1 or ENSMFAG00000053006 or ENSMFAG00000054713 or CYP2C19 or CYP3A5 | 9694844
HMR_1158 | 5-oxo-12(R)-hydroxy-eicosa-(8E,10E,14Z)-trienoyl-CoA + AMP + PPi ⇌ 6,7-dihydro-5-oxo-LTB4 + ATP + CoA | mitochondria | 6.2.1.3 | ACSL5 or ACSBG2 or ACSL1 or ACSBG1 or ACSL4 or SLC27A2 or ACSL3 | 9784915
HMR_1151 | 5-oxo-6-trans-LTB4 + H+ + NADPH ⇌ 6,7-dihydro-5-oxo-LTB4 + NADP+ | endoplasmic reticulum | - | CYP4X1 or CYP1A2 or CYP2J2 or CYP2U1 or CYP2C9 or CYP1B1 or CYP4B1 or ENSMFAG00000034299 or CYP1A1 or CYP2B6 or CYP2A24 or CYP19A1 or CYP4F11 or CYP3A43 or CYP2D8 or ENSMFAG00000044389 or CYP2S1 or CYP4F12 or ENSMFAG00000047569 or CYP2F1 or ENSMFAG00000053006 or ENSMFAG00000054713 or CYP2C19 or CYP3A5 | -
HMR_1155 | 6,7-dihydro-5-oxo-LTB4 + H+ + NADPH ⇌ 6,7-dihydro-LTB4 + NADP+ | endoplasmic reticulum | 1.14.14.1 | CYP4X1 or CYP1A2 or CYP2J2 or CYP2U1 or CYP2C9 or CYP1B1 or CYP4B1 or ENSMFAG00000034299 or CYP1A1 or CYP2B6 or CYP2A24 or CYP19A1 or CYP4F11 or CYP3A43 or CYP2D8 or ENSMFAG00000044389 or CYP2S1 or CYP4F12 or ENSMFAG00000047569 or CYP2F1 or ENSMFAG00000053006 or ENSMFAG00000054713 or CYP2C19 or CYP3A5 | 9694844
HMR_1159 | 5-oxo-12(R)-hydroxy-eicosa-(8E,10E,14Z)-trienoyl-CoA + AMP + PPi ⇌ 6,7-dihydro-5-oxo-LTB4 + ATP + CoA | endoplasmic reticulum | 6.2.1.3 | ACSL5 or ACSBG2 or ACSL1 or ACSBG1 or ACSL4 or SLC27A2 or ACSL3 | 9784915
HMR_1152 | 5-oxo-6-trans-LTB4 + H+ + NADPH ⇌ 6,7-dihydro-5-oxo-LTB4 + NADP+ | peroxisome | - | CYP4X1 or CYP1A2 or CYP2J2 or CYP2U1 or CYP2C9 or CYP1B1 or CYP4B1 or ENSMFAG00000034299 or CYP1A1 or CYP2B6 or CYP2A24 or CYP19A1 or CYP4F11 or CYP3A43 or CYP2D8 or ENSMFAG00000044389 or CYP2S1 or CYP4F12 or ENSMFAG00000047569 or CYP2F1 or ENSMFAG00000053006 or ENSMFAG00000054713 or CYP2C19 or CYP3A5 | -
HMR_1156 | 6,7-dihydro-5-oxo-LTB4 + H+ + NADPH ⇌ 6,7-dihydro-LTB4 + NADP+ | peroxisome | 1.14.14.1 | CYP4X1 or CYP1A2 or CYP2J2 or CYP2U1 or CYP2C9 or CYP1B1 or CYP4B1 or ENSMFAG00000034299 or CYP1A1 or CYP2B6 or CYP2A24 or CYP19A1 or CYP4F11 or CYP3A43 or CYP2D8 or ENSMFAG00000044389 or CYP2S1 or CYP4F12 or ENSMFAG00000047569 or CYP2F1 or ENSMFAG00000053006 or ENSMFAG00000054713 or CYP2C19 or CYP3A5 | 9694844
HMR_1160 | 5-oxo-12(R)-hydroxy-eicosa-(8E,10E,14Z)-trienoyl-CoA + AMP + PPi ⇌ 6,7-dihydro-5-oxo-LTB4 + ATP + CoA | peroxisome | 6.2.1.3 | ACSL5 or ACSBG2 or ACSL1 or ACSBG1 or ACSL4 or SLC27A2 or ACSL3 | 9784915
HMR_1161 | 5-oxo-12(R)-hydroxy-eicosa-(8E,10E,14Z)-trienoyl-CoA + O2 → 5-oxo-12(R)-hydroxy-eicosa-(2E,8E,10E,14Z)-tetraenoyl-CoA + H2O2 | mitochondria | 1.3.3.6 | ACOX3 | 7649996
HMR_1163 | 5-oxo-12(R)-hydroxy-eicosa-(2E,8E,10E,14Z)-tetraenoyl-CoA + H2O → 3(S),12(R)-dihydroxy-5-oxo-eicosa-(8E,10E,14Z)-trienoyl-CoA | mitochondria | 4.2.1.17 | HADHA and ECHS1 and EHHADH | 7649996
HMR_1165 | 3(S),12(R)-dihydroxy-5-oxo-eicosa-(8E,10E,14Z)-trienoyl-CoA + NAD+ → 3,5-dioxo-12(R)-hydroxy-eicosa-(8E,10E,14Z)-trienoyl-CoA + H+ + NADH | mitochondria | 1.1.1.35, 1.1.1.211 | HSD17B10 and HADH and HADHA | 7649996
HMR_1167 | 3,5-dioxo-12(R)-hydroxy-eicosa-(8E,10E,14Z)-trienoyl-CoA + CoA → 3-oxo-10(R)-hydroxy-octadeca-(6E,8E,12Z)-trienoyl-CoA + acetyl-CoA | mitochondria | 2.3.1.16, 1.1.1.211 | HADHB and HADHA and ACAA2 | 7649996
HMR_1170 | 3-oxo-10(R)-hydroxy-octadeca-(6E,8E,12Z)-trienoyl-CoA + H2O → 3-oxo-10(R)-hydroxy-octadeca-(6E,8E,12Z)-trienoate + CoA + H+ | mitochondria | 3.1.2.2 | BAAT or ENSMFAG00000031617 or ACOT7 | 11673457
HMR_1162 | 5-oxo-12(R)-hydroxy-eicosa-(8E,10E,14Z)-trienoyl-CoA + O2 → 5-oxo-12(R)-hydroxy-eicosa-(2E,8E,10E,14Z)-tetraenoyl-CoA + H2O2 | peroxisome | 1.3.3.6 | ACOX3 | 7649996
HMR_1164 | 5-oxo-12(R)-hydroxy-eicosa-(2E,8E,10E,14Z)-tetraenoyl-CoA + H2O → 3(S),12(R)-dihydroxy-5-oxo-eicosa-(8E,10E,14Z)-trienoyl-CoA | peroxisome | 4.2.1.17 | ECI1 and ECI2 and HADHA and EHHADH | 7649996
HMR_1166 | 3(S),12(R)-dihydroxy-5-oxo-eicosa-(8E,10E,14Z)-trienoyl-CoA + NAD+ → 3,5-dioxo-12(R)-hydroxy-eicosa-(8E,10E,14Z)-trienoyl-CoA + H+ + NADH | peroxisome | 1.1.1.35, 1.1.1.211 | HSD17B4 and ACAA1 and EHHADH | 7649996
HMR_1168 | 3,5-dioxo-12(R)-hydroxy-eicosa-(8E,10E,14Z)-trienoyl-CoA + CoA → 3-oxo-10(R)-hydroxy-octadeca-(6E,8E,12Z)-trienoyl-CoA + acetyl-CoA | peroxisome | 2.3.1.16 | MYO5B and ACAA1 | 7649996
HMR_1171 | 3-oxo-10(R)-hydroxy-octadeca-(6E,8E,12Z)-trienoyl-CoA + H2O → 3-oxo-10(R)-hydroxy-octadeca-(6E,8E,12Z)-trienoate + CoA + H+ | peroxisome | 3.1.2.2 | BAAT or ENSMFAG00000031617 or ACOT7 | 11673457
HMR_1186 | 5-oxo-(6E)-12-epi-LTB4 ⇌ 5-oxo-12-HETE | cytosol | - | - | 1326548, 7929234
HMR_1190 | 5-oxo-(6E)-12-epi-LTB4 + H+ + NADPH ⇌ 6-trans-12-epi-LTB4 + NADP+ | cytosol | 1.1.1.184 | LOC102133978 or ENSMFAG00000035816 or CBR1 | 9694844
HMR_1191 | 5-oxo-(6E)-12-epi-LTB4 + H+ + NADPH ⇌ 6-trans-12-epi-LTB4 + NADP+ | mitochondria | 1.1.1.184 | LOC102133978 or ENSMFAG00000035816 or CBR1 | 9694844
HMR_1192 | 5-oxo-(6E)-12-epi-LTB4 + H+ + NADPH ⇌ 6-trans-12-epi-LTB4 + NADP+ | peroxisome | 1.1.1.184 | LOC102133978 or ENSMFAG00000035816 or CBR1 | 9694844
HMR_1193 | 5-oxo-(6E)-12-epi-LTB4 + H+ + NADPH ⇌ 6,7-dihydro-5-oxo-12-epi-LTB4 + NADP+ | cytosol | 1.14.14.1 | CYP4X1 or CYP1A2 or CYP2J2 or CYP2U1 or CYP2C9 or CYP1B1 or CYP4B1 or ENSMFAG00000034299 or CYP1A1 or CYP2B6 or CYP2A24 or CYP19A1 or CYP4F11 or CYP3A43 or CYP2D8 or ENSMFAG00000044389 or CYP2S1 or CYP4F12 or ENSMFAG00000047569 or CYP2F1 or ENSMFAG00000053006 or ENSMFAG00000054713 or CYP2C19 or CYP3A5 | 9694844
HMR_1197 | 6,7-dihydro-12-epi-LTB4 + NADP+ ⇌ 6,7-dihydro-5-oxo-12-epi-LTB4 + H+ + NADPH | cytosol | - | - | -
HMR_1200 | 5-oxo-12(S)-hydroxy-eicosa-(8E,10E,14Z)-trienoyl-CoA + AMP + PPi ⇌ 6,7-dihydro-5-oxo-12-epi-LTB4 + ATP + CoA | cytosol | 6.2.1.3 | ACSL5 or ACSBG2 or ACSL1 or ACSBG1 or ACSL4 or SLC27A2 or ACSL3 | 9784915
HMR_1194 | 5-oxo-(6E)-12-epi-LTB4 + H+ + NADPH ⇌ 6,7-dihydro-5-oxo-12-epi-LTB4 + NADP+ | mitochondria | 1.14.14.1 | CYP4X1 or CYP1A2 or CYP2J2 or CYP2U1 or CYP2C9 or CYP1B1 or CYP4B1 or ENSMFAG00000034299 or CYP1A1 or CYP2B6 or CYP2A24 or CYP19A1 or CYP4F11 or CYP3A43 or CYP2D8 or ENSMFAG00000044389 or CYP2S1 or CYP4F12 or ENSMFAG00000047569 or CYP2F1 or ENSMFAG00000053006 or ENSMFAG00000054713 or CYP2C19 or CYP3A5 | 9694844
HMR_1198 | 6,7-dihydro-12-epi-LTB4 + NADP+ ⇌ 6,7-dihydro-5-oxo-12-epi-LTB4 + H+ + NADPH | mitochondria | - | - | -
HMR_1201 | 5-oxo-12(S)-hydroxy-eicosa-(8E,10E,14Z)-trienoyl-CoA + AMP + PPi ⇌ 6,7-dihydro-5-oxo-12-epi-LTB4 + ATP + CoA | mitochondria | 6.2.1.3 | ACSL5 or ACSBG2 or ACSL1 or ACSBG1 or ACSL4 or SLC27A2 or ACSL3 | 9784915
HMR_1195 | 5-oxo-(6E)-12-epi-LTB4 + H+ + NADPH ⇌ 6,7-dihydro-5-oxo-12-epi-LTB4 + NADP+ | endoplasmic reticulum | 1.14.14.1 | CYP4X1 or CYP1A2 or CYP2J2 or CYP2U1 or CYP2C9 or CYP1B1 or CYP4B1 or ENSMFAG00000034299 or CYP1A1 or CYP2B6 or CYP2A24 or CYP19A1 or CYP4F11 or CYP3A43 or CYP2D8 or ENSMFAG00000044389 or CYP2S1 or CYP4F12 or ENSMFAG00000047569 or CYP2F1 or ENSMFAG00000053006 or ENSMFAG00000054713 or CYP2C19 or CYP3A5 | 9694844
HMR_1202 | 5-oxo-12(S)-hydroxy-eicosa-(8E,10E,14Z)-trienoyl-CoA + AMP + PPi ⇌ 6,7-dihydro-5-oxo-12-epi-LTB4 + ATP + CoA | endoplasmic reticulum | 6.2.1.3 | ACSL5 or ACSBG2 or ACSL1 or ACSBG1 or ACSL4 or SLC27A2 or ACSL3 | 9784915
HMR_1196 | 5-oxo-(6E)-12-epi-LTB4 + H+ + NADPH ⇌ 6,7-dihydro-5-oxo-12-epi-LTB4 + NADP+ | peroxisome | 1.14.14.1 | CYP4X1 or CYP1A2 or CYP2J2 or CYP2U1 or CYP2C9 or CYP1B1 or CYP4B1 or ENSMFAG00000034299 or CYP1A1 or CYP2B6 or CYP2A24 or CYP19A1 or CYP4F11 or CYP3A43 or CYP2D8 or ENSMFAG00000044389 or CYP2S1 or CYP4F12 or ENSMFAG00000047569 or CYP2F1 or ENSMFAG00000053006 or ENSMFAG00000054713 or CYP2C19 or CYP3A5 | 9694844
HMR_1199 | 6,7-dihydro-12-epi-LTB4 + NADP+ ⇌ 6,7-dihydro-5-oxo-12-epi-LTB4 + H+ + NADPH | peroxisome | - | - | -
HMR_1203 | 5-oxo-12(S)-hydroxy-eicosa-(8E,10E,14Z)-trienoyl-CoA + AMP + PPi ⇌ 6,7-dihydro-5-oxo-12-epi-LTB4 + ATP + CoA | peroxisome | 6.2.1.3 | ACSL5 or ACSBG2 or ACSL1 or ACSBG1 or ACSL4 or SLC27A2 or ACSL3 | 9784915
HMR_1204 | 5-oxo-12(S)-hydroxy-eicosa-(8E,10E,14Z)-trienoyl-CoA + O2 → 5-oxo-12(S)-hydroxy-eicosa-(2E,8E,10E,14Z)-tetraenoyl-CoA + H2O2 | mitochondria | 1.3.3.6 | ACOX3 | 7649996
HMR_1206 | 5-oxo-12(S)-hydroxy-eicosa-(2E,8E,10E,14Z)-tetraenoyl-CoA + H2O → 3(S),12(S)-dihydroxy-5-oxo-eicosa-(8E,10E,14Z)-trienoyl-CoA | mitochondria | 4.2.1.17 | HADHA and ECHS1 and EHHADH | 7649996
HMR_1208 | 3(S),12(S)-dihydroxy-5-oxo-eicosa-(8E,10E,14Z)-trienoyl-CoA + NAD+ → 3,5-dioxo-12(S)-hydroxy-eicosa-(8E,10E,14Z)-trienoyl-CoA + H+ + NADH | mitochondria | 1.1.1.35, 1.1.1.211 | HSD17B10 and HADH and HADHA | 7649996
HMR_1210 | 3,5-dioxo-12(S)-hydroxy-eicosa-(8E,10E,14Z)-trienoyl-CoA + CoA → 3-oxo-10(S)-hydroxy-octadeca-(6E,8E,12Z)-trienoyl-CoA + acetyl-CoA | mitochondria | 2.3.1.16, 1.1.1.211 | HADHB and HADHA and ACAA2 | 7649996
HMR_1212 | 3-oxo-10(S)-hydroxy-octadeca-(6E,8E,12Z)-trienoyl-CoA + H2O → 3-oxo-10(S)-hydroxy-octadeca-(6E,8E,12Z)-trienoate + CoA + H+ | mitochondria | 3.1.2.2 | BAAT or ENSMFAG00000031617 or ACOT7 | 11673457
HMR_1205 | 5-oxo-12(S)-hydroxy-eicosa-(8E,10E,14Z)-trienoyl-CoA + O2 → 5-oxo-12(S)-hydroxy-eicosa-(2E,8E,10E,14Z)-tetraenoyl-CoA + H2O2 | peroxisome | 1.3.3.6 | ACOX3 | 7649996
HMR_1207 | 5-oxo-12(S)-hydroxy-eicosa-(2E,8E,10E,14Z)-tetraenoyl-CoA + H2O → 3(S),12(S)-dihydroxy-5-oxo-eicosa-(8E,10E,14Z)-trienoyl-CoA | peroxisome | 4.2.1.17 | ECI1 and ECI2 and HADHA and EHHADH | 7649996
HMR_1209 | 3(S),12(S)-dihydroxy-5-oxo-eicosa-(8E,10E,14Z)-trienoyl-CoA + NAD+ → 3,5-dioxo-12(S)-hydroxy-eicosa-(8E,10E,14Z)-trienoyl-CoA + H+ + NADH | peroxisome | 1.1.1.35, 1.1.1.211 | HSD17B4 and ACAA1 and EHHADH | 7649996
HMR_1211 | 3,5-dioxo-12(S)-hydroxy-eicosa-(8E,10E,14Z)-trienoyl-CoA + CoA → 3-oxo-10(S)-hydroxy-octadeca-(6E,8E,12Z)-trienoyl-CoA + acetyl-CoA | peroxisome | 2.3.1.16 | MYO5B and ACAA1 | 7649996
HMR_1213 | 3-oxo-10(S)-hydroxy-octadeca-(6E,8E,12Z)-trienoyl-CoA + H2O → 3-oxo-10(S)-hydroxy-octadeca-(6E,8E,12Z)-trienoate + CoA + H+ | peroxisome | 3.1.2.2 | BAAT or ENSMFAG00000031617 or ACOT7 | 11673457
HMR_1245 | 20-COOH-10,11-dihydro-LTB4 + NADP+ → 20-COOH-LTB4 + H+ + NADPH | mitochondria | 1.1.1.184 | LOC102133978 or ENSMFAG00000035816 or CBR1 | 9862787, 8847485
HMR_1247 | 20-COOH-LTB4 + CoA + FAD + H2O + NAD+ → 18-COOH-LTB4 + acetyl-CoA + FADH2 + H+ + NADH | mitochondria | - | - | -
HMR_1249 | 20-COOH-LTB4 + ATP + CoA ⇌ 20-CoA-20-oxo-LTB4 + AMP + PPi | mitochondria | 6.2.1.3 | ACSL5 or ACSBG2 or ACSL1 or ACSBG1 or ACSL4 or SLC27A2 or ACSL3 | 9784915
HMR_1253 | 20-CoA-20-oxo-LTB4 + O2 → (18E)-20-oxo-20-CoA-LTB4 + H2O2 | mitochondria | 1.3.3.6 | ACOX3 | 12054595
HMR_1255 | (18E)-20-oxo-20-CoA-LTB4 + H2O → 20-CoA-20-oxo-18r-hydroxy-LTB4 | mitochondria | 4.2.1.17 | HADHA and ECHS1 and EHHADH | 12054595
HMR_1257 | 20-CoA-20-oxo-18r-hydroxy-LTB4 + NAD+ → 18,20-dioxo-20-CoA-LTB4 + H+ + NADH | mitochondria | 1.1.1.35, 1.1.1.211 | HSD17B10 and HADH and HADHA | 12054595
HMR_1259 | 18,20-dioxo-20-CoA-LTB4 + CoA → 18-CoA-18-oxo-dinor-LTB4 + acetyl-CoA | mitochondria | 2.3.1.16, 1.1.1.211 | HADHB and HADHA and ACAA2 | 12054595
HMR_1261 | 18-CoA-18-oxo-dinor-LTB4 + H2O → CoA + H+ + omega-carboxy-trinor-LTB4 | mitochondria | 3.1.2.2 | BAAT or ENSMFAG00000031617 or ACOT7 | 11673457
HMR_1246 | 20-COOH-10,11-dihydro-LTB4 + NADP+ → 20-COOH-LTB4 + H+ + NADPH | peroxisome | 1.1.1.184 | LOC102133978 or ENSMFAG00000035816 or CBR1 | 9862787, 8847485
HMR_1251 | 20-COOH-LTB4 + ATP + CoA ⇌ 20-CoA-20-oxo-LTB4 + AMP + PPi | peroxisome | 6.2.1.3 | ACSL5 or ACSBG2 or ACSL1 or ACSBG1 or ACSL4 or SLC27A2 or ACSL3 | 9784915
HMR_1254 | 20-CoA-20-oxo-LTB4 + O2 → (18E)-20-oxo-20-CoA-LTB4 + H2O2 | peroxisome | 1.3.3.6 | ACOX3 | 12054595
HMR_1256 | (18E)-20-oxo-20-CoA-LTB4 + H2O → 20-CoA-20-oxo-18r-hydroxy-LTB4 | peroxisome | 4.2.1.17 | ECI1 and ECI2 and HADHA and EHHADH | 12054595
HMR_1258 | 20-CoA-20-oxo-18r-hydroxy-LTB4 + NAD+ → 18,20-dioxo-20-CoA-LTB4 + H+ + NADH | peroxisome | 1.1.1.35, 1.1.1.211 | HSD17B4 and ACAA1 and EHHADH | 12054595
HMR_1260 | 18,20-dioxo-20-CoA-LTB4 + CoA → 18-CoA-18-oxo-dinor-LTB4 + acetyl-CoA | peroxisome | 2.3.1.16 | MYO5B and ACAA1 | 12054595
HMR_1262 | 18-CoA-18-oxo-dinor-LTB4 + H2O → CoA + H+ + omega-carboxy-trinor-LTB4 | peroxisome | 3.1.2.2 | BAAT or ENSMFAG00000031617 or ACOT7 | 11673457
HMR_1250 | 20-COOH-LTB4 + ATP + CoA ⇌ 20-CoA-20-oxo-LTB4 + AMP + PPi | endoplasmic reticulum | 6.2.1.3 | ACSL5 or ACSBG2 or ACSL1 or ACSBG1 or ACSL4 or SLC27A2 or ACSL3 | 9784915
HMR_1265 | 10,11-dihydro-LTB4-CoA + AMP + PPi ⇌ 10,11-dihydro-LTB4 + ATP + CoA | endoplasmic reticulum | 6.2.1.3 | ACSL5 or ACSBG2 or ACSL1 or ACSBG1 or ACSL4 or SLC27A2 or ACSL3 | 9784915
HMR_1235 | 10,11-dihydro-LTB4 + H+ + NADPH + O2 → 20-OH-10,11-dihydro-LTB4 + H2O + NADP+ | endoplasmic reticulum | 1.14.13.30 | CYP4F11 or CYP4F22 or ENSMFAG00000052137 or ENSMFAG00000054713 | 9862787, 8244977
HMR_1237 | 20-OH-10,11-dihydro-LTB4 + H+ + NADPH + O2 → 10,11-dihydro-20-dihydroxy-LTB4 + H2O + NADP+ | endoplasmic reticulum | 1.14.13.30 | CYP4F11 or CYP4F22 or ENSMFAG00000052137 or ENSMFAG00000054713 | 9862787, 8244977
HMR_1239 | 10,11-dihydro-20-dihydroxy-LTB4 + H+ + NADPH + O2 → 10,11-dihydro-20-trihydroxy-LTB4 + H2O + NADP+ | endoplasmic reticulum | 1.14.13.30 | CYP4F11 or CYP4F22 or ENSMFAG00000052137 or ENSMFAG00000054713 | 9862787, 8244977
HMR_1270 | 10,11-dihydro-LTB4-CoA + O2 → 5(S),12(R)-dihydroxy-eicosa-2,8-trans-6,14-cis-tetraenoyl-CoA + H2O2 | mitochondria | 1.3.3.6 | ACOX3 | 11368003, 9862787
HMR_1272 | 5(S),12(R)-dihydroxy-eicosa-2,8-trans-6,14-cis-tetraenoyl-CoA + H2O → 3(S),5(S),12(R)-trihydroxy-eicosa-8-trans-6,14-cis-trienoyl-CoA | mitochondria | 4.2.1.17 | HADHA and ECHS1 and EHHADH | 11368003, 9862787
HMR_1274 | 3(S),5(S),12(R)-trihydroxy-eicosa-8-trans-6,14-cis-trienoyl-CoA + NAD+ → 3-oxo-5(S),12(R)-dihydroxy-eicosa-8-trans-6,14-cis-trienoyl-CoA + H+ + NADH | mitochondria | 1.1.1.35, 1.1.1.211 | HSD17B10 and HADH and HADHA | 11368003, 9862787
HMR_1276 | 3-oxo-5(S),12(R)-dihydroxy-eicosa-8-trans-6,14-cis-trienoyl-CoA + CoA → 3(S),10(R)-OH-octadeca-6-trans-4,12-cis-trienoyl-CoA + acetyl-CoA | mitochondria | 2.3.1.16, 1.1.1.211 | HADHB and HADHA and ACAA2 | 9862787, 11368003
HMR_1278 | 3(S),10(R)-OH-octadeca-6-trans-4,12-cis-trienoyl-CoA + H2O → 3(S),10(R)-OH-octadeca-6-trans-4,12-cis-trienoate + CoA + H+ | mitochondria | 3.1.2.2 | BAAT or ENSMFAG00000031617 or ACOT7 | 11673457
HMR_1271 | 10,11-dihydro-LTB4-CoA + O2 → 5(S),12(R)-dihydroxy-eicosa-2,8-trans-6,14-cis-tetraenoyl-CoA + H2O2 | peroxisome | 1.3.3.6 | ACOX3 | 11368003, 9862787
HMR_1273 | 5(S),12(R)-dihydroxy-eicosa-2,8-trans-6,14-cis-tetraenoyl-CoA + H2O → 3(S),5(S),12(R)-trihydroxy-eicosa-8-trans-6,14-cis-trienoyl-CoA | peroxisome | 4.2.1.17 | ECI1 and ECI2 and HADHA and EHHADH | 11368003, 9862787
HMR_1275 | 3(S),5(S),12(R)-trihydroxy-eicosa-8-trans-6,14-cis-trienoyl-CoA + NAD+ → 3-oxo-5(S),12(R)-dihydroxy-eicosa-8-trans-6,14-cis-trienoyl-CoA + H+ + NADH | peroxisome | 1.1.1.35, 1.1.1.211 | HSD17B4 and ACAA1 and EHHADH | 11368003, 9862787
HMR_1277 | 3-oxo-5(S),12(R)-dihydroxy-eicosa-8-trans-6,14-cis-trienoyl-CoA + CoA → 3(S),10(R)-OH-octadeca-6-trans-4,12-cis-trienoyl-CoA + acetyl-CoA | peroxisome | 2.3.1.16 | MYO5B and ACAA1 | 9862787, 11368003
HMR_1279 | 3(S),10(R)-OH-octadeca-6-trans-4,12-cis-trienoyl-CoA + H2O → 3(S),10(R)-OH-octadeca-6-trans-4,12-cis-trienoate + CoA + H+ | peroxisome | 3.1.2.2 | BAAT or ENSMFAG00000031617 or ACOT7 | 11673457
HMR_1287 | H+ + leukotriene E4 + NADPH + O2 → 20-hydroxy-LTE4 + H2O + NADP+ | peroxisome | 1.14.13.34 | - | 12054595
HMR_1288 | 20-hydroxy-LTE4 + NAD+ → 20-oxo-LTE4 + H+ + NADH | peroxisome | 1.1.1.1 | ENSMFAG00000001617 or ADH6 or ADH4 or VXN or ENSMFAG00000039572 or LOC102122664 or ADH5 | 12054595
HMR_1289 | 20-oxo-LTE4 + H2O + NAD+ → 20-COOH-LTE4 + 2 H+ + NADH | peroxisome | 1.2.1.3 | ALDH1B1 or ALDH3A2 or ALDH9A1 or ENSMFAG00000035623 or ALDH7A1 | 12054595
HMR_1290 | 20-COOH-LTE4-CoA + AMP + PPi ⇌ 20-COOH-LTE4 + ATP + CoA | peroxisome | 6.2.1.3 | ACSL5 or ACSBG2 or ACSL1 or ACSBG1 or ACSL4 or SLC27A2 or ACSL3 | 9784915
HMR_1291 | 20-COOH-LTE4-CoA + O2 → (18E)-20-oxo-20-CoA-LTE4 + H2O2 | peroxisome | 1.3.3.6 | ACOX3 | 12054595
HMR_1292 | (18E)-20-oxo-20-CoA-LTE4 + H2O → 18(R)-hydroxy-20-oxo-20-CoA-LTE4 | peroxisome | 4.2.1.17 | ECI1 and ECI2 and HADHA and EHHADH | 12054595
HMR_1293 | 18(R)-hydroxy-20-oxo-20-CoA-LTE4 + NAD+ → 20-COOH-18-oxo-LTE4-CoA + H+ + NADH | peroxisome | 1.1.1.35, 1.1.1.211 | HSD17B4 and ACAA1 and EHHADH | 12054595
HMR_1294 | 20-COOH-18-oxo-LTE4-CoA + CoA → acetyl-CoA + omega-COOH-dinor-LTE4-CoA | peroxisome | 2.3.1.16 | MYO5B and ACAA1 | 12054595
HMR_1295 | 18-COOH-LTE4 + CoA + H+ ⇌ H2O + omega-COOH-dinor-LTE4-CoA | peroxisome | 3.1.2.2 | BAAT or ENSMFAG00000031617 or ACOT7 | 11673457
HMR_1296 | O2 + omega-COOH-dinor-LTE4-CoA → 18-COOH-(16E)-dinor-LTE5-CoA + H2O2 | peroxisome | 1.3.3.6 | ACOX2 or ACOX3 or ACAA1 | 12054595
HMR_1297 | 18-COOH-(15E)-dinor-LTE4-CoA + NADP+ ⇌ 18-COOH-(16E)-dinor-LTE5-CoA + H+ + NADPH | peroxisome | 1.3.1.34 | DECR1 | 12054595
HMR_1298 | 16e-18-oxo-18-CoA-dinor-LTE4 ⇌ 18-COOH-(15E)-dinor-LTE4-CoA | peroxisome | 5.3.3.8 | ECI1 and ECI2 and HADHA and EHHADH | 12054595
HMR_1299 | 16e-18-oxo-18-CoA-dinor-LTE4 + H2O → 16(S)-hydroxy-18-oxo-18-CoA-LTE4 | peroxisome | 4.2.1.17 | ECI1 and ECI2 and HADHA and EHHADH | 12054595
HMR_1300 | 16(S)-hydroxy-18-oxo-18-CoA-LTE4 + NAD+ → 16,18-oxo-18-CoA-dinor-LTE4 + H+ + NADH | peroxisome | 1.1.1.35, 1.1.1.211 | HSD17B4 and ACAA1 and EHHADH | 12054595
HMR_1301 | 16e-18-oxo-18-CoA-dinor-LTE4 + CoA + H2O → acetyl-CoA + 5 H+ + omega-COOH-tetranor-LTE3-CoA | peroxisome | 2.3.1.16 | MYO5B and ACAA1 | -
HMR_1302 | H+ + H2O + omega-COOH-tetranor-LTE3-CoA → CoA + omega-COOH-tetranor-LTE3 | peroxisome | 3.1.2.27, 2.3.1.65 | BAAT or ACOT8 | -
HMR_1303 | 3 H+ + O2 + omega-COOH-tetranor-LTE3-CoA → (13E)-tetranor-16-oxo-16-CoA-LTE4 + H2O2 | peroxisome | 1.3.3.6 | ACOX3 | -
HMR_1304 | (13E)-tetranor-16-oxo-16-CoA-LTE4 + H2O → (13E)-tetranor-16-carboxy-LTE4 + CoA + H+ | peroxisome | 3.1.2.2 | BAAT or ENSMFAG00000031617 or ACOT7 | 11673457